Organism: Homo sapiens
Evidence: text mining, prediction, high-throughput screens or automatic expansion of pathway diagrams; not curated as such by hand

Text-mined or predicted regulation:
1. CDK2 (Cyclin-dependent kinase 2) acts on [this gene product] [NetworKIN; PMID 17570479]
2. GSK3B (Glycogen synthase kinase-3 beta) acts on [this gene product] [NetworKIN; PMID 17570479]
3. MAPK13 (Mitogen-activated protein kinase 13) acts on [this gene product] [NetworKIN; PMID 17570479]
4. PRKACB (cAMP-dependent protein kinase catalytic subunit beta) acts on [this gene product] [NetworKIN; PMID 17570479]
5. PRKCA (Protein kinase C alpha type) acts on [this gene product] [NetworKIN; PMID 17570479]
6. RPS6KA3 (Ribosomal protein S6 kinase alpha-3) acts on [this gene product] [NetworKIN; PMID 17570479]
7. Signalling regulators without a cited paper, each acts on [this gene product]: PPM1F [Reactome]
8. Transcription factors without a cited paper, each regulates transcription of [this gene product]: ATF1, CLOCK, CTCFL, FLI1, GRHL2, HSF1, MAZ, NFKB1, NR4A1, NR5A2, RARA, SMAD4, SREBF2, THAP1, TP63, ZC3H8 [ReMap, DoRothEA confidence D]; CEBPA [HOCOMOCO, PAZAR, DoRothEA confidence C]; CTCF, E2F1, EGR1, ESR1, ETS1, FOS, FOXA1, GATA2, HNF4A, RUNX1, SPI1, STAT1, TFAP2C, TP53, ZNF263 [PAZAR, DoRothEA confidence D]; NFE2 [HOCOMOCO, ReMap, DoRothEA confidence C]
9. Phosphorylation at Thr287 by [this gene product] [RLIMS-P; PMID 10745110, 1309602, 15056707, 22456474, 22615928, 22717267, 24062638, 26506362, 9204925, 9694809, 9744891]; PRKCA [KEA; PMID 17570479]; RPS6KA3 [KEA; PMID 17570479]; PPM1F [Reactome]
10. Phosphorylation at Thr306 by [this gene product] [RLIMS-P; PMID 16805815, 24875483, 9744891]
11. Phosphorylation at Ser315 by PRKCA [KEA; PMID 17570479]
12. Phosphorylation at Ser333 by PRKACB [KEA; PMID 17570479]

Target: CAMK2G
Identifier: Q13555
Protein name: Calcium/calmodulin-dependent protein kinase type II subunit gamma